# Nucleotide excision repair - Bifidobacterium pseudolongum
KEGG pathway bpsp03420
Organism: Bifidobacterium pseudolongum (Prokaryotes > Bacteria > Actinomycetota > Bifidobacterium)
The steps and any description are KEGG's general ones. This genome's genes are matched to them by orthology.
Class: Genetic Information Processing > Replication and repair

[Genes]
AH67_05630: transcription-repair coupling factor [K03723; EC 5.6.2.4]
AH67_00135: excinuclease ABC subunit A [K03701]
AH67_04655: excinuclease ABC subunit A [K03701]
AH67_05470: excinuclease ABC subunit B [K03702]
AH67_04650: excinuclease ABC subunit C [K03703]
AH67_06770: DNA helicase II [K03657; EC 5.6.2.4]
AH67_05040: ATP-dependent DNA helicase PcrA [K03657; EC 5.6.2.4]
AH67_07235: ATP-dependent DNA helicase UvrD [K03657; EC 5.6.2.4]
AH67_03805: hypothetical protein [K01972; EC 6.5.1.2]
